Organism: Tepidamorphus gemmatus. Proteins placed by automatic annotation (unreviewed entries).

Sub-pathway: 2-hydroxy-3-oxobutyl phosphate from D-ribulose 5-phosphate
Step 1 of 1: 3,4-dihydroxy-2-butanone-4-phosphate synthase (EC 4.1.99.12). Genes: ribB (EDC22_107136, A0A4R3MAJ6)
  D-ribulose 5-phosphate = (2S)-2-hydroxy-3-oxobutyl phosphate + formate + H(+) [RHEA:18457]

Sub-pathway: 5-amino-6-(D-ribitylamino)uracil from GTP
Step 2 of 4: diaminohydroxyphosphoribosylaminopyrimidine deaminase (EC 3.5.4.26); 5-amino-6-(5-phosphoribosylamino)uracil reductase (EC 1.1.1.193). Genes: EDC22_104255 (A0A4R3MEB9)
  2,5-diamino-6-hydroxy-4-(5-phosphoribosylamino)-pyrimidine + H2O + H(+) = 5-amino-6-(5-phospho-D-ribosylamino)uracil + NH4(+) [RHEA:21868]
  5-amino-6-(5-phospho-D-ribitylamino)uracil + NADP(+) = 5-amino-6-(5-phospho-D-ribosylamino)uracil + NADPH + H(+) [RHEA:17845]

Sub-pathway: riboflavin from 2-hydroxy-3-oxobutyl phosphate and 5-amino-6-(D-ribitylamino)uracil
Step 1 of 2: 6,7-dimethyl-8-ribityllumazine synthase (EC 2.5.1.78). Genes: ribH (EDC22_104253, A0A4R3MD11)
  (2S)-2-hydroxy-3-oxobutyl phosphate + 5-amino-6-(D-ribitylamino)uracil = 6,7-dimethyl-8-(1-D-ribityl)lumazine + phosphate + 2 H2O + H(+) [RHEA:26152]

Pathway: riboflavin biosynthesis (cofactor biosynthesis) in Tepidamorphus gemmatus.
